Cysteine biosynthesis in Candidatus Pelagisphaera phototrophica

Genome GCF_014529625.1 (Verrucomicrobiota); 7 of 8 orthologous groups present.

- CysN, Sulfate adenylyltransferase large subunit (COG2895; EC 2.7.7.4): GA004_RS11995 (WP_283394105.1, 428 aa)
- CysC, Adenylylsulfate kinase (COG0529; EC 2.7.1.25): GA004_RS09395 (WP_283393598.1, 198 aa)
- CysH, Phosphoadenylyl sulfate (PAPS) reductase (COG0175; EC 1.8.4.8): GA004_RS06005 (WP_283396405.1, 235 aa), GA004_RS12000 (WP_283394106.1, 301 aa)
- CysJ, Sulfite reductase alpha subunit (flavoprotein) (COG0369; EC 1.8.1.2): GA004_RS01470 (WP_283395514.1, 381 aa), GA004_RS04125 (WP_283396033.1, 593 aa)
- CysI, Sulfite reductase beta subunit (hemoprotein) (COG0155; EC 1.8.1.2): GA004_RS04120 (WP_283396032.1, 576 aa)
- CysE, Serine acetyltransferase (COG1045; EC 2.3.1.30): GA004_RS03545 (WP_283395919.1, 271 aa)
- CysK, Cysteine synthase (COG0031; EC 2.5.1.47): GA004_RS15180 (WP_283394727.1, 345 aa)
Not found in this genome: MET3 (COG2046)
